Organism: Oryza sativa Japonica Group
Source: MapMan bin assignment (MapMan store resource 541)

Anterograde (63):
LOC4323988, LOC4324638, LOC4325049, LOC4326797, LOC4327685, LOC4327708, LOC4328009, LOC4328228, LOC4328974, LOC4329697, LOC4329905, LOC4329971, LOC4330850, LOC4331745, LOC4332016, LOC4332756, LOC4332955, LOC4333064, LOC4334068, LOC4334079, LOC4334673, LOC4334998, LOC4336326, LOC4336957, LOC4338904,
LOC4339401, LOC4339861, LOC4340041, LOC4340456, LOC4340541, LOC4340821, LOC4341495, LOC4341771, LOC4342827, LOC4342949, LOC4343141, LOC4344005, LOC4344075, LOC4344154, LOC4344294, LOC4344437, LOC4345819, LOC4346143, LOC4346489, LOC4347237, LOC4347283, LOC4347521, LOC4348376, LOC4349486, LOC4350403,
LOC4350517, LOC4350905, LOC4351323, LOC4352115, LOC4352222, LOC4352293, LOC4352510, LOC9266914, LOC9269169, LOC9270833, LOC9271603, LOC_Os02g03990, LOC_Os07g40320

Retrograde (83):
LOC107275316, LOC107276116, LOC4324745, LOC4325738, LOC4326147, LOC4326208, LOC4326915, LOC4327409, LOC4327591, LOC4327594, LOC4327897, LOC4328177, LOC4328575, LOC4328629, LOC4328693, LOC4328694, LOC4328954, LOC4329152, LOC4329190, LOC4330061, LOC4330422, LOC4330565, LOC4330726, LOC4332119, LOC4332129,
LOC4332241, LOC4332427, LOC4332678, LOC4332692, LOC4333885, LOC4333886, LOC4334335, LOC4334459, LOC4334545, LOC4334786, LOC4334823, LOC4334954, LOC4335613, LOC4336024, LOC4336967, LOC4337189, LOC4338376, LOC4338483, LOC4338625, LOC4338640, LOC4339020, LOC4339157, LOC4339163, LOC4339403, LOC4341555,
LOC4341798, LOC4342665, LOC4342745, LOC4343420, LOC4343612, LOC4343618, LOC4344339, LOC4345072, LOC4345237, LOC4345726, LOC4346168, LOC4346440, LOC4347541, LOC4349482, LOC4349518, LOC4349586, LOC4349884, LOC4349913, LOC4350496, LOC4350690, LOC4350802, LOC4350961, LOC4352271, LOC4352423, LOC9267023,
LOC9267268, LOC9267932, LOC9269678, LOC9271389, LOC_Os01g61150, LOC_Os03g46330, LOC_Os05g39680, LOC_Os12g22760

Endocytic (63):
- LOC107275600 (flotillin-like protein 2)
- LOC107275618 (uncharacterized LOC107275618)
- LOC107275623 (flotillin-like protein 3)
- LOC107275709 (protein SUPPRESSOR OF K(+) TRANSPORT GROWTH DEFECT 1)
- LOC107276137 (vacuolar protein sorting-associated protein 22 homolog 1)
- LOC112936345 (AMSH-like ubiquitin thioesterase 1)
- LOC4324542 (AMSH-like ubiquitin thioesterase 3)
- LOC4325480 (protein SUPPRESSOR OF K(+) TRANSPORT GROWTH DEFECT 1)
- LOC4325877 (TOM1-like protein 9)
- LOC4326798 (AMSH-like ubiquitin thioesterase 3)
- LOC4327163 (vacuolar protein sorting-associated protein 25)
- LOC4327586 (TOM1-like protein 6)
- LOC4327592 (vacuolar protein sorting-associated protein 36)
- LOC4327673 (uncharacterized LOC4327673)
- LOC4327840 (vacuolar protein sorting-associated protein 28 homolog 1)
- LOC4327852 (AMSH-like ubiquitin thioesterase 2)
- LOC4327935 (uncharacterized LOC4327935)
- LOC4328363 (EH domain-containing protein 1)
- LOC4328370 (uncharacterized LOC4328370)
- LOC4328374 (protein SUPPRESSOR OF K(+) TRANSPORT GROWTH DEFECT 1)
- LOC4328993 (TOM1-like protein 9)
- LOC4329866 (vacuolar protein sorting-associated protein 20 homolog 2)
- LOC4330406 (TOM1-like protein 1)
- LOC4331267 (protein ELC-like)
- LOC4331337 (vacuolar protein sorting-associated protein 24 homolog 1)
- LOC4331873 (vacuolar protein-sorting-associated protein 37 homolog 1)
- LOC4332300 (vacuolar protein sorting-associated protein IST1)
- LOC4332301 (uncharacterized LOC4332301)
- LOC4333290 (vacuolar protein-sorting-associated protein 37 homolog 1)
- LOC4333538 (vacuolar protein sorting-associated protein 2 homolog 2)
- LOC4333683 (uncharacterized LOC4333683)
- LOC4333874 (uncharacterized LOC4333874)
- LOC4336533 (SH3 domain-containing protein 2)
- LOC4337342 (EH domain-containing protein 1)
- LOC4337536 (vacuolar protein sorting-associated protein 60.2)
- LOC4338463 (TOM1-like protein 6)
- LOC4339094 (TOM1-like protein 6)
- LOC4340850 (protein HOMOLOG OF MAMMALIAN LYST-INTERACTING PROTEIN 5)
- LOC4340925 (TOM1-like protein 9)
- LOC4341494 (vacuolar protein sorting-associated protein 32 homolog 2)
- LOC4341638 (ESCRT-related protein CHMP1-like)
- LOC4341894 (EH domain-containing protein 1)
- LOC4342097 (protein FREE1)
- LOC4342791 (vacuolar protein sorting-associated protein 2 homolog 1)
- LOC4343227 (vacuolar protein sorting-associated protein 24 homolog 1)
- LOC4343683 (protein FREE1)
- LOC4344467 (TOM1-like protein 5)
- LOC4344788 (IST1-like protein)
- LOC4346566 (vacuolar protein sorting-associated protein 32 homolog 2)
- LOC4347767 (uncharacterized LOC4347767)
- LOC4348891 (vacuolar protein sorting-associated protein 2 homolog 3)
- LOC4348926 (flotillin-like protein 1)
- LOC4348999 (vacuolar-sorting protein BRO1)
- LOC4349099 (SH3 domain-containing protein 2)
- LOC4349503 (TOM1-like protein 1)
- LOC4349637 (vacuolar protein sorting-associated protein 32 homolog 2)
- LOC4350004 (TOM1-like protein 3)
- LOC4351205 (vacuolar protein sorting-associated protein 2 homolog 1)
- LOC4351360 (vacuolar protein sorting-associated protein 32 homolog 2)
- LOC9266052 (vacuolar protein sorting-associated protein 60.1)
- LOC9269587 (vacuolar protein sorting-associated protein 22 homolog 1)
- LOC9271691 (uncharacterized LOC9271691)
- LOC_Os08g05540

Exocytic (65):
- LOC107275834 (exocyst complex component EXO70C2)
- LOC107276205 (exocyst complex component EXO70B1)
- LOC107277085 (secretory carrier-associated membrane protein 4)
- LOC107278716 (secretory carrier-associated membrane protein 4-like)
- LOC4325024 (exocyst complex component EXO70A1)
- LOC4325047 (protein YIP4b)
- LOC4326316 (DENN domain and WD repeat-containing protein SCD1)
- LOC4326480 (exocyst complex component SEC15B)
- LOC4326837 (Golgi apparatus membrane protein-like protein ECHIDNA)
- LOC4326960 (coiled-coil domain-containing protein SCD2)
- LOC4327524 (exocyst complex component EXO70B1)
- LOC4327525 (exocyst complex component EXO70B1)
- LOC4327734 (uncharacterized LOC4327734)
- LOC4327750 (exocyst complex component EXO70B1)
- LOC4327836 (secretory carrier-associated membrane protein 2-like)
- LOC4327975 (uncharacterized LOC4327975)
- LOC4328305 (exocyst complex component EXO70A1)
- LOC4329434 (exocyst complex component EXO70B1)
- LOC4331721 (exocyst complex component SEC15A)
- LOC4333331 (secretory carrier-associated membrane protein 4-like)
- LOC4333493 (exocyst complex component SEC3A)
- LOC4334486 (exocyst complex component EXO84B)
- LOC4334493 (DEAD-box ATP-dependent RNA helicase 37-like)
- LOC4335414 (protein TRANSPARENT TESTA 9)
- LOC4335639 (exocyst complex component EXO70A1)
- LOC4335834 (exocyst complex component SEC5B)
- LOC4336849 (secretory carrier-associated membrane protein 6-like)
- LOC4337464 (exocyst complex component EXO70A1)
- LOC4337810 (coiled-coil domain-containing protein SCD2)
- LOC4337877 (Golgi apparatus membrane protein-like protein ECHIDNA)
- LOC4338906 (protein YIP4b)
- LOC4339086 (exocyst complex component EXO70B1)
- LOC4339247 (secretory carrier-associated membrane protein 3-like)
- LOC4340672 (uncharacterized LOC4340672)
- LOC4341457 (DEAD-box ATP-dependent RNA helicase 52A-like)
- LOC4341703 (tetraspanin-8)
- LOC4341952 (exocyst complex component EXO70A1)
- LOC4342659 (exocyst complex component EXO84B)
- LOC4342669 (DEAD-box ATP-dependent RNA helicase 52B-like)
- LOC4342707 (exocyst complex component EXO70B1)
- LOC4343617 (secretory carrier-associated membrane protein 1-like)
- LOC4343638 (exocyst complex component EXO84C)
- LOC4345249 (exocyst complex component SEC8)
- LOC4345701 (tetraspanin-8)
- LOC4345749 (exocyst complex component EXO70B1)
- LOC4346124 (exocyst complex component EXO70B1)
- LOC4347111 (tetraspanin-8)
- LOC4347167 (exocyst complex component EXO70A1)
- LOC4348622 (exocyst complex component SEC15A)
- LOC4349830 (exocyst complex component EXO70A1)
- LOC4349875 (exocyst complex component EXO70C1)
- LOC4350273 (exocyst complex component SEC3A)
- LOC4350603 (coiled-coil domain-containing protein SCD2)
- LOC4350856 (DEAD-box ATP-dependent RNA helicase 52C)
- LOC4351857 (exocyst complex component 5-like)
- LOC9266378 (secretory carrier-associated membrane protein 5-like)
- LOC9268086 (exocyst complex component SEC6)
- LOC9268636 (exocyst complex component EXO70A1)
- LOC9269266 (exocyst complex component EXO70C1)
- LOC9269642 (exocyst complex component EXO70B1)
- LOC9271905 (exocyst complex component EXO70C2)
- LOC_Os01g55799
- LOC_Os07g10960
- LOC_Os08g40840
- LOC_Os10g33850

Multi-pathway regulation (233):
CCZ1, LOC107275822, LOC107276103, LOC107276534, LOC107276918, LOC107277179, LOC112939316, LOC4323876, LOC4323889, LOC4324036, LOC4324146, LOC4324171, LOC4324247, LOC4324304, LOC4324331, LOC4324461, LOC4324558, LOC4324623, LOC4324675, LOC4324687, LOC4324856, LOC4324975, LOC4324984, LOC4325070, LOC4325347,
LOC4325946, LOC4326171, LOC4326267, LOC4326280, LOC4326321, LOC4326400, LOC4326602, LOC4326687, LOC4326813, LOC4326864, LOC4327180, LOC4327195, LOC4327326, LOC4327418, LOC4327478, LOC4327678, LOC4327713, LOC4328103, LOC4328144, LOC4328159, LOC4328473, LOC4329226, LOC4329228, LOC4329538, LOC4329625,
LOC4329809, LOC4329875, LOC4330214, LOC4330379, LOC4330446, LOC4330486, LOC4330514, LOC4330669, LOC4330985, LOC4331047, LOC4331049, LOC4331060, LOC4331097, LOC4331172, LOC4331238, LOC4331370, LOC4331503, LOC4331607, LOC4331646, LOC4331653, LOC4331733, LOC4331882, LOC4331906, LOC4331953, LOC4332038,
LOC4332139, LOC4332330, LOC4332409, LOC4332418, LOC4332461, LOC4332864, LOC4332931, LOC4333120, LOC4333608, LOC4333662, LOC4333881, LOC4333909, LOC4334042, LOC4334064, LOC4334331, LOC4334355, LOC4334356, LOC4334384, LOC4334436, LOC4334472, LOC4334539, LOC4334590, LOC4334619, LOC4334742, LOC4334746,
LOC4335134, LOC4335201, LOC4335615, LOC4335642, LOC4336117, LOC4336316, LOC4336482, LOC4336871, LOC4337073, LOC4337236, LOC4337419, LOC4337547, LOC4337555, LOC4337556, LOC4338288, LOC4338357, LOC4338648, LOC4338812, LOC4338980, LOC4339021, LOC4339042, LOC4339088, LOC4339322, LOC4339324, LOC4339340,
LOC4339450, LOC4339486, LOC4339517, LOC4339549, LOC4339592, LOC4339623, LOC4339717, LOC4339929, LOC4340249, LOC4340257, LOC4340278, LOC4340282, LOC4340644, LOC4341266, LOC4341413, LOC4341539, LOC4341636, LOC4341748, LOC4341838, LOC4341888, LOC4342063, LOC4342134, LOC4342159, LOC4342474, LOC4342638,
LOC4342644, LOC4342802, LOC4342836, LOC4342895, LOC4343206, LOC4343293, LOC4343429, LOC4343711, LOC4343931, LOC4344016, LOC4344040, LOC4344388, LOC4344478, LOC4344807, LOC4345049, LOC4345157, LOC4345167, LOC4345231, LOC4345310, LOC4345460, LOC4345488, LOC4345560, LOC4345610, LOC4345680, LOC4345791,
LOC4346013, LOC4346046, LOC4346088, LOC4346233, LOC4346309, LOC4346340, LOC4346463, LOC4346614, LOC4346700, LOC4346744, LOC4346842, LOC4347020, LOC4347065, LOC4347577, LOC4347642, LOC4347651, LOC4347731, LOC4347872, LOC4348130, LOC4348463, LOC4348493, LOC4348725, LOC4348795, LOC4348958, LOC4349022,
LOC4349126, LOC4349288, LOC4349546, LOC4349878, LOC4349921, LOC4350509, LOC4350806, LOC4351255, LOC4351274, LOC4351534, LOC4351755, LOC4352428, LOC4352459, LOC4352484, LOC4352862, LOC4352920, LOC9267478, LOC9267670, LOC9267986, LOC9268417, LOC9270026, LOC9270655, LOC9270756, LOC9271327, LOC9271804,
LOC9272269, LOC9272429, LOC_Os01g13160, LOC_Os01g37990, LOC_Os01g61170, LOC_Os03g15900, LOC_Os11g01610, LOC_Os12g34370

MapMan bin: Vesicle trafficking
Identifier: 22
Child terms with annotated genes: Vesicle trafficking > anterograde trafficking (63); Vesicle trafficking > retrograde trafficking (83); Vesicle trafficking > endocytic trafficking (63); Vesicle trafficking > exocytic trafficking (65); Vesicle trafficking > multi-pathway trafficking regulation (233)
